Glycerol fermentation in Fusarium gaditjirri

Class: Polyol metabolism. Proteins placed by automatic annotation (unreviewed entries).

Sub-pathway: glycerone phosphate from glycerol (oxidative route)
Step 2 of 2: glycerone kinase (EC 2.7.1.29); triokinase (EC 2.7.1.28). Genes: FGADI_11867 (A0A8H4STF4), FGADI_818 (A0A8H4X4F7)
  dihydroxyacetone + ATP = dihydroxyacetone phosphate + ADP + H(+) [RHEA:15773]
  D-glyceraldehyde + ATP = D-glyceraldehyde 3-phosphate + ADP + H(+) [RHEA:13941]
